# Glycine, serine and threonine metabolism - Streptomyces fildesensis DSM 41987
KEGG pathway sfil00260
Organism: Streptomyces fildesensis DSM 41987 (Prokaryotes > Bacteria > Actinomycetota > Kitasatosporales)
Genes are placed on KEGG's reference pathway by orthology. The organism may not use every step.
Only part of this genome's gene assignments is listed here.
Class: Metabolism > Amino acid metabolism

Glycine cleavage system (module M00621, partly present):
(1) Glycine + Lipoylprotein => [Protein]-S8-aminomethyldihydrolipoyllysine + CO2. Reaction R03425.
(2) [Protein]-S8-aminomethyldihydrolipoyllysine + Tetrahydrofolate <=> Dihydrolipoylprotein + 5,10-Methylenetetrahydrofolate + Ammonia (R04125, EC 2.1.2.10). Catalysed by glycine cleavage system T protein (aminomethyltransferase): gcvT (ACQFX6_27310).
(3) Dihydrolipoylprotein => Lipoylprotein. Dihydrolipoylprotein + NAD+ <=> Lipoylprotein + NADH + H+ (R03815, EC 1.8.1.4). Catalysed by dihydrolipoyl dehydrogenase: lpdA (ACQFX6_03685), lpdA (ACQFX6_12600).
(4) From the substrate of step 2: Glycine + Tetrahydrofolate => Ammonia + 5,10-Methylenetetrahydrofolate. Glycine + Tetrahydrofolate + NAD+ <=> 5,10-Methylenetetrahydrofolate + Ammonia + CO2 + NADH + H+ (R01221, EC 1.4.1.27). Catalysed by dihydrolipoyl dehydrogenase: lpdA; glycine cleavage system T protein (aminomethyltransferase): gcvT.

Further reactions:
- L-Serine => Pyruvate. L-Serine <=> Pyruvate + Ammonia (R00220, EC 4.3.1.19). Catalysed by threonine dehydratase: ilvA (ACQFX6_24760).
- O-Phospho-L-serine => L-Serine. O-Phospho-L-serine + H2O <=> L-Serine + Orthophosphate (R00582, EC 3.1.3.3). Catalysed by phosphoserine phosphatase: serB (ACQFX6_10895).
- L-Threonine => 2-Oxobutanoate. L-Threonine <=> 2-Oxobutanoate + Ammonia (R00996, EC 4.3.1.19). Catalysed by threonine dehydratase: ilvA.
